A KEGG organism pathway
Organism: Puma concolor (puma) (Eukaryotes > Animals > Mammals > Carnivora)
Genes are placed on KEGG's reference pathway by orthology. The organism may not use every step.

[Interactions and regulation (reference wiring, genes placed by orthology)]
  Key: -> activation, -| inhibition, => induced expression, =| repressed expression, --- binding, -+- dissociation, ..> indirect effect, -/- lost interaction, ... state change.
  CDH1 -> CTNNB1
  CTNNB1 is linked to CTNNA3/CTNNA1/CTNNA2 and ARHGAP10 (relation type not given)
  ARHGAP10 -> ACTB/ACTG1
  MET phosphorylates GAB1
  GAB1 -> PIK3R1 group (PIK3R1, PIK3R3, PIK3CD, PIK3CB, PIK3CA); CRK/CRKL
  PIK3R1 group -> CDC42
  CDC42 -> WASL
  WASL -> ACTR2 group (ACTR2, ACTR3B, ACTR3, ARPC5, ARPC5L, ARPC4, ARPC3, ARPC1A, ARPC2)
  ACTR2 group -> ACTB/ACTG1
  CRK/CRKL -> DOCK1
  DOCK1 -> RAC1
  RAC1 -> WASF1/WASF2
  WASF1/WASF2 -> ACTR2 group
  SRC -> HCLS1/CTTN; PTK2
  HCLS1/CTTN -> DNM1/DNM3/DNM2
  PTK2 -> BCAR1
  BCAR1 phosphorylates PXN
  PXN -> ACTB/ACTG1
  FN1 -> ITGA5/ITGB1
  ITGA5/ITGB1 -> ILK
  ILK phosphorylates PXN
  ARHGEF26 -> RHOG/112871037 [RHOG]
  RHOG/112871037 [RHOG] -> ELMO1/ELMO2/ELMO3
  ELMO1/ELMO2/ELMO3 -> DOCK1
  RHOA -> ACTB/ACTG1
  VCL -> ACTB/ACTG1

[Genes]
  PIK3CD (112848856): phosphatidylinositol 4,5-bisphosphate 3-kinase catalytic subunit delta isoform [K00922; EC 2.7.1.153]
  PIK3CB (112849397): phosphatidylinositol 4,5-bisphosphate 3-kinase catalytic subunit beta isoform [K00922; EC 2.7.1.153]
  PIK3CA (112849524): phosphatidylinositol 4,5-bisphosphate 3-kinase catalytic subunit alpha isoform [K00922; EC 2.7.1.153]
  DNM1 (112850133): dynamin-1 [K01528; EC 3.6.5.5]
  DNM3 (112863094): dynamin-3 [K01528; EC 3.6.5.5]
  CTNNB1 (112850292): catenin beta-1 [K02105]
  PIK3R1 (112861619): phosphatidylinositol 3-kinase regulatory subunit alpha isoform X1 [K02649]
  PIK3R3 (112868847): phosphoinositide-3-kinase regulatory subunit alpha/beta/delta [K02649]
  RAC1 (112859959): ras-related C3 botulinum toxin substrate 1 [K04392]
  CDC42 (112872162): cell division control protein 42 homolog [K04393]
  CRK (112854202): adapter molecule crk isoform X1 [K04438]
  CRKL (112870314): crk-like protein [K04438]
  RHOA (112853046): transforming protein RhoA [K04513]
  CLTA (112851483): clathrin light chain A isoform X1 [K04644]
  CLTB (112860318): clathrin light chain B [K04645]
  CLTC (112855484): clathrin heavy chain 1 [K04646]
  CLTCL1 (112870387): clathrin heavy chain 2 [K04646]
  MET (112866634): hepatocyte growth factor receptor [K05099; EC 2.7.10.1]
  CDH1 (112857227): cadherin-1 isoform X1 [K05689]
  CTNNA3 (112854453): catenin alpha-3 [K05691]
  CTNNA1 (112861294): catenin alpha-1 isoform X1 [K05691]
  CTNNA2 (112869024): catenin alpha-2 isoform X1 [K05691]
  ACTB (112860092): actin, cytoplasmic 1 [K05692]
  ACTG1 (112864619): actin, cytoplasmic 2 [K05692]
  VCL (112854676): vinculin isoform X1 [K05700]
  SRC (112869273): proto-oncogene tyrosine-protein kinase Src [K05704; EC 2.7.10.2]
  FN1 (112866897): fibronectin [K05717]
  ITGB1 (112867303): integrin beta-1 [K05719]
  PTK2 (112859711): focal adhesion kinase 1-like [K05725; EC 2.7.10.2]
  BCAR1 (112857231): breast cancer anti-estrogen resistance protein 1 [K05726]
  WASF2 (112871968): LOW QUALITY PROTEIN: wiskott-Aldrich syndrome protein family member 2 [K05748]
  WASF1 (112862273): wiskott-Aldrich syndrome protein family member 1 [K05753]
  ARPC5 (112857825): actin-related protein 2/3 complex subunit 5 isoform X1 [K05754]
  ARPC5L (112863918): actin-related protein 2/3 complex subunit 5-like protein isoform X1 [K05754]
  ARPC4 (112858569): actin-related protein 2/3 complex subunit 4 [K05755]
  ARPC3 (112870125): actin-related protein 2/3 complex subunit 3 [K05756]
  ARPC1A (112860095): actin-related protein 2/3 complex subunit 1A isoform X1 [K05757]
  ARPC2 (112872185): actin-related protein 2/3 complex subunit 2 [K05758]
  PXN (112870464): paxillin [K05760]
  HCLS1 (112850331): cortactin [K06106]
  CTTN (112852051): cortactin [K06106]
  ILK (112865342): integrin-linked protein kinase isoform X1 [K06272; EC 2.7.11.1]
  CAV1 (112866745): caveolin 1 [K06278]
  SHC1 (112851716): SHC-transforming protein 1 [K06279]
  ITGA5 (112867444): integrin alpha-5 [K06484]
  RHOG (112866175): rho-related GTP-binding protein RhoG [K07863]
  112871037: rho-related GTP-binding protein RhoG-like [K07863]
  GAB1 (112858472): GRB2-associated-binding protein 1 [K09593]
  ELMO1 (112867073): engulfment and cell motility protein 1 [K12366]
  CAV2 (112867055): caveolin 2 [K12958]
  CAV3 (112858686): caveolin 3 [K12959]
  DOCK1 (112854745): dedicator of cytokinesis protein 1 [K13708]
  MAD2L2 (112861558): mitotic spindle assembly checkpoint protein MAD2B [K13728]
  ARHGAP10 (112858846): Rho GTPase-activating protein 10 [K13736]
  CD2AP (112862777): CD2-associated protein [K13738]
  ARHGEF26 (112849678): Rho guanine nucleotide exchange factor 26 [K13744]
  SEPTIN12 (112853168): septin-12 [K16938]
  SEPTIN3 (112863430): neuronal-specific septin-3 [K16938]
  SEPTIN11 (112858096): septin-11 isoform X1 [K16939]
  SEPTIN8 (112861209): septin-8 isoform X1 [K16939]
  SEPTIN6 (112870901): septin-6 isoform X1 [K16939]
  SEPTIN2 (112872191): septin-2 [K16942]
  ACTR2 (112869292): actin-related protein 2 isoform X1 [K17260]
  SHC2 (112852752): SHC-transforming protein 2 [K17447]
  SHC3 (112868533): SHC-transforming protein 3 [K17448]
  SHC4 (112856265): SHC-transforming protein 4 [K17449]
  ACTR3B (112866673): actin-related protein 3B [K18584]
  ACTR3 (112871868): actin-related protein 3 [K18584]
  ELMO2 (112869467): engulfment and cell motility protein 2 [K18985]
  ELMO3 (112857346): engulfment and cell motility protein 3 [K19241]
  DNM2 (112852271): dynamin 2 [K23484; EC 3.6.5.5]
  WASL (112866400): neural Wiskott-Aldrich syndrome protein [K23612]

Name of this pathway: Bacterial invasion of epithelial cells - Puma concolor (puma)
KEGG pathway pcoo05100
Class: Human Diseases > Infectious disease: bacterial
